One subsystem of EMBL GEMs Streptobacillus moniliformis DSM 12112, a genome-scale metabolic model of Streptobacillus moniliformis DSM 12112: 5 reactions and 5 genes.
The model file names no subsystems; reactions are grouped by the subsystem or pathway that their identifiers have in BiGG, VMH, KEGG or MetaCyc, so a group may be only a fragment of its pathway.

1. Nicotinate D-ribonucleotide synthase (ATP), EC 2.7.1.173
   ATP + Nicotinate D-ribonucleoside → ADP + H+ + Nicotinate D-ribonucleotide  (cytosol)
   Genes: nadN or SMON_RS04730

2. 5'-nucleotidase, EC 3.1.3.5
   H2O + Nicotinate D-ribonucleotide → Phosphate + Nicotinate D-ribonucleoside  (cytosol)

3. Nicotinamide ribonucleotide phosphohydrolase, EC 3.1.3.5
   H2O + NMN → Phosphate + N Ribosylnicotinamide C11H15N2O5  (cytosol)
   Genes: nadN or SMON_RS04730

4. Purine nucleoside phosphorylase, EC 2.4.2.1
   Phosphate + N Ribosylnicotinamide C11H15N2O5 ⇌ H+ + Nicotinamide + Alpha-D-Ribose 1-phosphate  (cytosol)
   Genes: deoD or SMON_RS03880

5. NMN synthetase, EC 2.4.2.12
   H+ + Nicotinamide + 5-Phospho-alpha-D-ribose 1-diphosphate → NMN + Diphosphate  (cytosol)
   Genes: SMON_RS03490

Subsystem: NAD Metabolism